# Coenzyme metabolism > molybdenum cofactor biosynthesis > molybdenum ion insertion > bifunctional molybdopterin adenylyltransferase and molybdenumtransferase (CNX1)

Organism: Aegilops tauschii
Source: MapMan bin assignment (PLAZA 5.0)

Genes assigned to this bin (1):
- AET2Gv21093500

Identifier: 7.1.3.1
Parent bin: Coenzyme metabolism > molybdenum cofactor biosynthesis > molybdenum ion insertion
